Regulon: Peaxi162Scf00021g00922 targets
Species: Petunia axillaris
Database: PlantRegMap
Method: promoter scan with the factor's binding motif, no further support

Genes with the motif in their promoter (323):
Peaxi162Scf00000g00522 Peaxi162Scf00000g00814 Peaxi162Scf00001g10221 Peaxi162Scf00002g00292 Peaxi162Scf00003g00335 Peaxi162Scf00003g00524 Peaxi162Scf00003g01122 Peaxi162Scf00003g02425 Peaxi162Scf00003g05235 Peaxi162Scf00003g05367 Peaxi162Scf00004g00319 Peaxi162Scf00005g01613 Peaxi162Scf00007g00224 Peaxi162Scf00007g02852 Peaxi162Scf00008g00018 Peaxi162Scf00009g00434 Peaxi162Scf00010g01213 Peaxi162Scf00011g00511 Peaxi162Scf00013g00048 Peaxi162Scf00013g00213 Peaxi162Scf00013g00232 Peaxi162Scf00014g00921 Peaxi162Scf00015g00840 Peaxi162Scf00016g00435 Peaxi162Scf00016g00629
Peaxi162Scf00016g01229 Peaxi162Scf00016g02428 Peaxi162Scf00016g02435 Peaxi162Scf00016g03132 Peaxi162Scf00017g03282 Peaxi162Scf00021g01719 Peaxi162Scf00022g01210 Peaxi162Scf00024g00272 Peaxi162Scf00028g00189 Peaxi162Scf00034g00141 Peaxi162Scf00037g01227 Peaxi162Scf00038g01811 Peaxi162Scf00038g01825 Peaxi162Scf00038g02443 Peaxi162Scf00041g02010 Peaxi162Scf00042g02412 Peaxi162Scf00042g02623 Peaxi162Scf00044g00113 Peaxi162Scf00044g01116 Peaxi162Scf00045g00175 Peaxi162Scf00045g00233 Peaxi162Scf00045g00731 Peaxi162Scf00045g00733 Peaxi162Scf00045g01022 Peaxi162Scf00045g01535
Peaxi162Scf00045g02134 Peaxi162Scf00046g00417 Peaxi162Scf00046g00530 Peaxi162Scf00046g00533 Peaxi162Scf00046g02619 Peaxi162Scf00048g00207 Peaxi162Scf00049g01210 Peaxi162Scf00052g02011 Peaxi162Scf00054g00142 Peaxi162Scf00056g00026 Peaxi162Scf00057g00143 Peaxi162Scf00058g02110 Peaxi162Scf00059g01717 Peaxi162Scf00062g00172 Peaxi162Scf00064g00006 Peaxi162Scf00066g00009 Peaxi162Scf00068g00198 Peaxi162Scf00069g01828 Peaxi162Scf00069t00221 Peaxi162Scf00071g01045 Peaxi162Scf00072g00089 Peaxi162Scf00072g01012 Peaxi162Scf00073g00718 Peaxi162Scf00073g02223 Peaxi162Scf00074g00087
Peaxi162Scf00074g01730 Peaxi162Scf00074g02011 Peaxi162Scf00075g00061 Peaxi162Scf00075g00064 Peaxi162Scf00075g01628 Peaxi162Scf00079g00056 Peaxi162Scf00082g01211 Peaxi162Scf00085g02315 Peaxi162Scf00089g00515 Peaxi162Scf00089g01849 Peaxi162Scf00091g00617 Peaxi162Scf00100g00025 Peaxi162Scf00100g00036 Peaxi162Scf00100g00213 Peaxi162Scf00101g00138 Peaxi162Scf00102g01049 Peaxi162Scf00102g01431 Peaxi162Scf00103g01924 Peaxi162Scf00109g00112 Peaxi162Scf00111g00125 Peaxi162Scf00112g01915 Peaxi162Scf00115g00122 Peaxi162Scf00116g00083 Peaxi162Scf00116g00311 Peaxi162Scf00117g00916
Peaxi162Scf00120g01512 Peaxi162Scf00121g00221 Peaxi162Scf00121g00244 Peaxi162Scf00123g00910 Peaxi162Scf00128g00841 Peaxi162Scf00128g01224 Peaxi162Scf00129g01036 Peaxi162Scf00129g01121 Peaxi162Scf00129g01227 Peaxi162Scf00130g00920 Peaxi162Scf00131g00007 Peaxi162Scf00136g00006 Peaxi162Scf00139g00051 Peaxi162Scf00146g00319 Peaxi162Scf00146g00614 Peaxi162Scf00146g01118 Peaxi162Scf00152g00232 Peaxi162Scf00152g00934 Peaxi162Scf00152t00021 Peaxi162Scf00157g01528 Peaxi162Scf00160g00834 Peaxi162Scf00162g00092 Peaxi162Scf00163g00051 Peaxi162Scf00165g00103 Peaxi162Scf00166g00529
Peaxi162Scf00166g00641 Peaxi162Scf00166g00946 Peaxi162Scf00166t00101 Peaxi162Scf00168g01737 Peaxi162Scf00171g00129 Peaxi162Scf00175g00112 Peaxi162Scf00175g01030 Peaxi162Scf00175g01035 Peaxi162Scf00177g00311 Peaxi162Scf00177g00618 Peaxi162Scf00180g00518 Peaxi162Scf00185g00710 Peaxi162Scf00189g00087 Peaxi162Scf00192g00921 Peaxi162Scf00203g01110 Peaxi162Scf00203g01424 Peaxi162Scf00205g00812 Peaxi162Scf00205g01018 Peaxi162Scf00207g00232 Peaxi162Scf00207g00618 Peaxi162Scf00207t00081 Peaxi162Scf00209g00838 Peaxi162Scf00215g00114 Peaxi162Scf00216g00094 Peaxi162Scf00217g00412
Peaxi162Scf00222g00073 Peaxi162Scf00222g00618 Peaxi162Scf00223g00111 Peaxi162Scf00225g00412 Peaxi162Scf00228g00028 Peaxi162Scf00229g00108 Peaxi162Scf00230g00038 Peaxi162Scf00230g00717 Peaxi162Scf00232g00528 Peaxi162Scf00232g01124 Peaxi162Scf00244g01215 Peaxi162Scf00248g00213 Peaxi162Scf00252g00012 Peaxi162Scf00252g00123 Peaxi162Scf00258g00211 Peaxi162Scf00258g00220 Peaxi162Scf00263g00093 Peaxi162Scf00263g00147 Peaxi162Scf00265g00015 Peaxi162Scf00268g00148 Peaxi162Scf00269g01526 Peaxi162Scf00270g00089 Peaxi162Scf00270g00419 Peaxi162Scf00271g00834 Peaxi162Scf00273g00105
Peaxi162Scf00274g00057 Peaxi162Scf00274g00347 Peaxi162Scf00284g00818 Peaxi162Scf00285g00427 Peaxi162Scf00286g00237 Peaxi162Scf00299g00103 Peaxi162Scf00299g01014 Peaxi162Scf00300g00317 Peaxi162Scf00300g00610 Peaxi162Scf00304g00416 Peaxi162Scf00314g01036 Peaxi162Scf00318g00076 Peaxi162Scf00324g00019 Peaxi162Scf00328g00089 Peaxi162Scf00329g00213 Peaxi162Scf00332g00764 Peaxi162Scf00347g00318 Peaxi162Scf00351g00816 Peaxi162Scf00355g00112 Peaxi162Scf00359g00124 Peaxi162Scf00361g00115 Peaxi162Scf00362g01118 Peaxi162Scf00366g00029 Peaxi162Scf00370g00044 Peaxi162Scf00372g00210
Peaxi162Scf00373g00048 Peaxi162Scf00377g00093 Peaxi162Scf00378g00611 Peaxi162Scf00385g00620 Peaxi162Scf00391g00042 Peaxi162Scf00399g00038 Peaxi162Scf00404g00009 Peaxi162Scf00411g00012 Peaxi162Scf00416g00215 Peaxi162Scf00419g00035 Peaxi162Scf00420g00434 Peaxi162Scf00422g00071 Peaxi162Scf00423g00729 Peaxi162Scf00428g00814 Peaxi162Scf00432g00076 Peaxi162Scf00452g00055 Peaxi162Scf00452g00411 Peaxi162Scf00452g00724 Peaxi162Scf00456g00213 Peaxi162Scf00458g00002 Peaxi162Scf00458g00005 Peaxi162Scf00459g00025 Peaxi162Scf00459g00510 Peaxi162Scf00461g00810 Peaxi162Scf00461g01111
Peaxi162Scf00462g00512 Peaxi162Scf00464g00433 Peaxi162Scf00467g00051 Peaxi162Scf00471g01111 Peaxi162Scf00505g00084 Peaxi162Scf00516g00216 Peaxi162Scf00516g00650 Peaxi162Scf00538g00033 Peaxi162Scf00544g00616 Peaxi162Scf00546g00007 Peaxi162Scf00546g00325 Peaxi162Scf00548g00661 Peaxi162Scf00549g00049 Peaxi162Scf00549g00222 Peaxi162Scf00556g00035 Peaxi162Scf00561g00211 Peaxi162Scf00563g00418 Peaxi162Scf00583g00028 Peaxi162Scf00585g00061 Peaxi162Scf00592g00449 Peaxi162Scf00599g00121 Peaxi162Scf00599g00213 Peaxi162Scf00599g00514 Peaxi162Scf00611g00215 Peaxi162Scf00612g00139
Peaxi162Scf00615g00004 Peaxi162Scf00615g00311 Peaxi162Scf00615g00519 Peaxi162Scf00620g00417 Peaxi162Scf00636g00077 Peaxi162Scf00652g00119 Peaxi162Scf00661t00051 Peaxi162Scf00663g00010 Peaxi162Scf00680g00118 Peaxi162Scf00699g00004 Peaxi162Scf00700g00226 Peaxi162Scf00705g00029 Peaxi162Scf00706g00066 Peaxi162Scf00712g00029 Peaxi162Scf00714g00021 Peaxi162Scf00714g00123 Peaxi162Scf00724g00042 Peaxi162Scf00736g00213 Peaxi162Scf00738g00033 Peaxi162Scf00740g00243 Peaxi162Scf00751g00615 Peaxi162Scf00757g00222 Peaxi162Scf00757g00319 Peaxi162Scf00765g00015 Peaxi162Scf00783g00342
Peaxi162Scf00786g00124 Peaxi162Scf00786g00450 Peaxi162Scf00801g00022 Peaxi162Scf00803g00005 Peaxi162Scf00803g00528 Peaxi162Scf00811g00013 Peaxi162Scf00811g00023 Peaxi162Scf00823g00016 Peaxi162Scf00824g00114 Peaxi162Scf00842g00331 Peaxi162Scf00856t00001 Peaxi162Scf00872g00026 Peaxi162Scf00877g00142 Peaxi162Scf00891g00025 Peaxi162Scf00895g00211 Peaxi162Scf00908g00016 Peaxi162Scf00909g00026 Peaxi162Scf00921g00254 Peaxi162Scf00922g00316 Peaxi162Scf00925g00326 Peaxi162Scf00938g00211 Peaxi162Scf00943g00415 Peaxi162Scf00961g00042 Peaxi162Scf00965g00013 Peaxi162Scf00968g00213
Peaxi162Scf00975g00014 Peaxi162Scf00983g00015 Peaxi162Scf00984g00021 Peaxi162Scf00987g00417 Peaxi162Scf00995g00034 Peaxi162Scf01012g00015 Peaxi162Scf01023g00012 Peaxi162Scf01035g00114 Peaxi162Scf01058g00149 Peaxi162Scf01122g00017 Peaxi162Scf01253g00002 Peaxi162Scf01350g00122 Peaxi162Scf01415g00030 Peaxi162Scf02108g00003 Peaxi162Scf02167g00001 Peaxi162Scf03184g00005 Peaxi162Scf03243g00002 Peaxi162Scf16582g00001 Peaxi162Scf21573g00001 Peaxi162Scf48340g00001 Peaxi162Scf48860g00001 Peaxi162Scf58225g00003 Peaxi162Scf76455g00003
